# CRTAM
Organism: Ovis aries

Ligands in cell-cell communication lists:
CADM1: listed by ConnectomeDB2025; inferred from the human pair; PMID 15811952, 30131958